Organism: Streptomyces lunaelactis. Proteins placed by automatic annotation (unreviewed entries).

Member: aconitate hydratase (EC 4.2.1.3). Genes: acnA (SLUN_30585, A0A2R4T9Y0)
  citrate = D-threo-isocitrate [RHEA:10336]
Member: 3-isopropylmalate dehydratase (EC 4.2.1.33). Genes: leuC (SLUN_28180, A0A2R4T8Q5)
  (2R,3S)-3-isopropylmalate = (2S)-2-isopropylmalate [RHEA:32287]

Pathway: propanoate degradation (organic acid metabolism) in Streptomyces lunaelactis.
